Organism: Mus musculus (translated from human by orthology)

Regulation collected from pathway and interaction resources:
- Ar (Androgen receptor) regulates transcription of [this gene product] [HTRIdb; PMID 20610535]

Target: Brinp2
Identifier: Q6DFY8
Protein name: BMP/retinoic acid-inducible neural-specific protein 2